Bile acid biosynthesis in Homo sapiens (part 2 of 2)
Subsystem of ecHepG2 (ecModels, ecHepG2), a genome-scale metabolic model of Homo sapiens. It holds 242 reactions and 64 genes.

reaction | equation | compartment | EC | gene rule | PMID
HMR_1748No1: (No1) | 5beta-cholestan-3alpha,7alpha,12alpha,24(S),27-pentol [mitochondria] + NADPH [mitochondria] + O2 [mitochondria] + 0.0038052 prot_Q02318 [extracellular] → 3alpha,7alpha,12alpha,24(S)-tetrahydroxy-5beta-cholestan-27-al [mitochondria] + H+ [mitochondria] + H2O [mitochondria] + NADP+ [mitochondria] | several | - | CYP27A1 | -
HMR_1750No1: (No1) | 3alpha,7alpha,12alpha,24(S)-tetrahydroxy-5beta-cholestan-27-al [mitochondria] + 3 H+ [mitochondria] + NADPH [mitochondria] + O2 [mitochondria] + 0.0038052 prot_Q02318 [extracellular] → H2O [mitochondria] + NADP+ [mitochondria] + tetraHCA [mitochondria] | several | - | CYP27A1 | -
HMR_1747No1: (No1) | 5beta-cholestan-3alpha,7alpha,24(S)-triol [mitochondria] + H+ [mitochondria] + NADPH [mitochondria] + O2 [mitochondria] + 0.0038052 prot_Q02318 [extracellular] → 5beta-cholestan-3alpha,7alpha,24(S),27-tetrol [mitochondria] + H2O [mitochondria] + NADP+ [mitochondria] | several | - | CYP27A1 | -
HMR_1749No1: (No1) | 5beta-cholestan-3alpha,7alpha,24(S),27-tetrol [mitochondria] + NADPH [mitochondria] + O2 [mitochondria] + 0.0038052 prot_Q02318 [extracellular] → 3alpha,7alpha,24(S)-trihydroxy-5beta-cholestan-27-al [mitochondria] + H+ [mitochondria] + H2O [mitochondria] + NADP+ [mitochondria] | several | - | CYP27A1 | -
HMR_1751No1: (No1) | 3alpha,7alpha,24(S)-trihydroxy-5beta-cholestan-27-al [mitochondria] + H+ [mitochondria] + NADPH [mitochondria] + O2 [mitochondria] + 0.0038052 prot_Q02318 [extracellular] → 3,7,24THCA [mitochondria] + H2O [mitochondria] + NADP+ [mitochondria] | several | - | CYP27A1 | -
arm_HMR_1754: (arm) | ATP + CoA + tetraHCA → pmet_HMR_1754 | cytosol | - | SLC27A5 or SLC27A2 | -
HMR_1754No1: (No1) | 0.00017815 prot_Q9Y2P5 [extracellular] + pmet_HMR_1754 [cytosol] → 25(R)TetraHCA-CoA [cytosol] + AMP [cytosol] + H2O [cytosol] + PPi [cytosol] | several | - | SLC27A5 | -
HMR_1754No2: (No2) | 0.0095785 prot_O14975 [extracellular] + pmet_HMR_1754 [cytosol] → 25(R)TetraHCA-CoA [cytosol] + AMP [cytosol] + H2O [cytosol] + PPi [cytosol] | several | - | SLC27A2 | -
arm_HMR_1756: (arm) | 3,7,24THCA + ATP + CoA + 2 H+ → pmet_HMR_1756 | cytosol | - | SLC27A5 or SLC27A2 | -
HMR_1756No1: (No1) | 0.00017815 prot_Q9Y2P5 [extracellular] + pmet_HMR_1756 [cytosol] → 3,7,24THCA-CoA [cytosol] + AMP [cytosol] + H2O [cytosol] + PPi [cytosol] | several | - | SLC27A5 | -
HMR_1756No2: (No2) | 0.0095785 prot_O14975 [extracellular] + pmet_HMR_1756 [cytosol] → 3,7,24THCA-CoA [cytosol] + AMP [cytosol] + H2O [cytosol] + PPi [cytosol] | several | - | SLC27A2 | -
HMR_1760No1: (No1) | 25(R)TetraHCA-CoA [peroxisome] + 4.5612e-06 prot_Q9UHK6 [extracellular] → (24R,25R)3alpha,7alpha,12alpha,24-tetrahydroxy-5beta-cholestanoyl-CoA [peroxisome] | several | - | AMACR | -
HMR_1761No1: (No1) | 3,7,24THCA-CoA [peroxisome] + 4.5612e-06 prot_Q9UHK6 [extracellular] → (24R,25R)3alpha,7alpha,24-trihydroxy-5beta-cholestanoyl-CoA [peroxisome] | several | - | AMACR | -
HMR_1762No1: (No1) | cholesterol [mitochondria] + H+ [mitochondria] + NADPH [mitochondria] + O2 [mitochondria] + 0.023742 prot_Q02318 [extracellular] → 27-hydroxycholesterol [mitochondria] + H2O [mitochondria] + NADP+ [mitochondria] | several | - | CYP27A1 | -
HMR_1784No1: (No1) | cholesterol [mitochondria] + H+ [mitochondria] + NADPH [mitochondria] + O2 [mitochondria] + 5.2659e-08 prot_O95992 [extracellular] → 26-hydroxycholesterol [mitochondria] + H2O [mitochondria] + NADP+ [mitochondria] | several | - | CH25H | -
HMR_1790No1: (No1) | 26-hydroxycholesterol [mitochondria] + NADP+ [mitochondria] + 0.0038052 prot_Q02318 [extracellular] → 3beta-hydroxy-5-cholestenal [mitochondria] + H+ [mitochondria] + NADPH [mitochondria] | several | - | CYP27A1 | -
HMR_1792No1: (No1) | 3beta-hydroxy-5-cholestenal [mitochondria] + H2O [mitochondria] + NADP+ [mitochondria] + 0.0038052 prot_Q02318 [extracellular] → 3beta-hydroxy-5-cholestene-27-oate [mitochondria] + H+ [mitochondria] + NADPH [mitochondria] | several | - | CYP27A1 | -
HMR_1794No1: (No1) | 3beta-hydroxy-5-cholestene-27-oate [mitochondria] + H+ [mitochondria] + NADPH [mitochondria] + O2 [mitochondria] + 0.0038052 prot_Q02318 [extracellular] → 3beta,7alpha-dihydroxy-5-cholestenoate [mitochondria] + H2O [mitochondria] + NADP+ [mitochondria] | several | - | CYP27A1 | -
HMR_1796No1: (No1) | 3beta,7alpha-dihydroxy-5-cholestenoate [mitochondria] + NADP+ [mitochondria] + 0.0038052 prot_Q02318 [extracellular] → 7alpha-hydroxy-3-oxo-4-cholestenoic acid [mitochondria] + H+ [mitochondria] + NADPH [mitochondria] | several | - | CYP27A1 | -
HMR_1792_REVNo1: (reversible) (No1) | 3beta-hydroxy-5-cholestene-27-oate [mitochondria] + H+ [mitochondria] + NADPH [mitochondria] + 0.0038052 prot_Q02318 [extracellular] → 3beta-hydroxy-5-cholestenal [mitochondria] + H2O [mitochondria] + NADP+ [mitochondria] | several | - | CYP27A1 | -
HMR_1790_REVNo1: (reversible) (No1) | 3beta-hydroxy-5-cholestenal [mitochondria] + H+ [mitochondria] + NADPH [mitochondria] + 0.0038052 prot_Q02318 [extracellular] → 26-hydroxycholesterol [mitochondria] + NADP+ [mitochondria] | several | - | CYP27A1 | -
HMR_1798No1: (No1) | 26-hydroxycholesterol [mitochondria] + H+ [mitochondria] + NADPH [mitochondria] + O2 [mitochondria] + 0.0038052 prot_Q02318 [extracellular] → cholest-5-ene-3beta,7alpha,27-triol [mitochondria] + H2O [mitochondria] + NADP+ [mitochondria] | several | - | CYP27A1 | -
HMR_1800No1: (No1) | cholest-5-ene-3beta,7alpha,27-triol [mitochondria] + NADPH [mitochondria] + O2 [mitochondria] + 0.0038052 prot_Q02318 [extracellular] → 3beta,7alpha-dihydroxy-5-cholestenoate [mitochondria] + H+ [mitochondria] + H2O [mitochondria] + NADP+ [mitochondria] | several | - | CYP27A1 | -
HMR_1786No1: (No1) | cholesterol [cytosol] + H+ [cytosol] + NADPH [cytosol] + O2 [cytosol] + 5.2659e-08 prot_O95992 [extracellular] → 26-hydroxycholesterol [cytosol] + H2O [cytosol] + NADP+ [cytosol] | several | - | CH25H | -
HMR_1797No1: (No1) | 26-hydroxycholesterol [cytosol] + H+ [cytosol] + NADPH [cytosol] + O2 [cytosol] + 0.0038052 prot_Q02318 [extracellular] → cholest-5-ene-3beta,7alpha,27-triol [cytosol] + H2O [cytosol] + NADP+ [cytosol] | several | - | CYP27A1 | -
HMR_1766No1: (No1) | cholest-5-ene-3beta,7alpha,27-triol [cytosol] + NAD+ [cytosol] + 0.0015753 prot_Q9H2F3 [extracellular] → 4-cholesten-7alpha,27-diol-3-one [cytosol] + H+ [cytosol] + NADH [cytosol] | several | - | HSD3B7 | -
HMR_1767No1: (No1) | 4-cholesten-7alpha,27-diol-3-one [cytosol] + H+ [cytosol] + NADPH [cytosol] + O2 [cytosol] + 0.00061492 prot_Q9UNU6 [extracellular] → 4-cholesten-7alpha,12alpha,27-triol-3-one [cytosol] + H2O [cytosol] + NADP+ [cytosol] | several | - | CYP8B1 | -
HMR_1768No1: (No1) | 4-cholesten-7alpha,12alpha,27-triol-3-one [cytosol] + H+ [cytosol] + NADPH [cytosol] + 0.0014245 prot_P51857 [extracellular] → 5beta-cholestan-7alpha,12alpha,27-triol-3-one [cytosol] + NADP+ [cytosol] | several | - | AKR1D1 | -
HMR_1770No1: (No1) | 5beta-cholestan-7alpha,12alpha,27-triol-3-one [cytosol] + H+ [cytosol] + NADPH [cytosol] + 0.0036075 prot_P17516 [extracellular] → 5beta-cholestane-3alpha,7alpha,12alpha,26-tetrol [cytosol] + NADP+ [cytosol] | several | - | AKR1C4 | -
HMR_1769No1: (No1) | 4-cholesten-7alpha,27-diol-3-one [cytosol] + H+ [cytosol] + NADPH [cytosol] + 0.0014245 prot_P51857 [extracellular] → 5beta-cholestan-7alpha,27-diol-3-one [cytosol] + NADP+ [cytosol] | several | - | AKR1D1 | -
HMR_1771No1: (No1) | 5beta-cholestan-7alpha,27-diol-3-one [cytosol] + H+ [cytosol] + NADPH [cytosol] + 0.0036075 prot_P17516 [extracellular] → 5beta-cholestane-3alpha,7alpha,26-triol [cytosol] + NADP+ [cytosol] | several | - | AKR1C4 | -
HMR_1810No1: (No1) | 5beta-cholestan-3alpha,7alpha,12alpha-triol [endoplasmic reticulum] + H+ [endoplasmic reticulum] + NADPH [endoplasmic reticulum] + O2 [endoplasmic reticulum] + 2.1786e-05 prot_P08684 [extracellular] → 5beta-cholestane-3alpha,7alpha,12alpha,25-tetrol [endoplasmic reticulum] + H2O [endoplasmic reticulum] + NADP+ [endoplasmic reticulum] | several | - | CYP3A4 | -
HMR_1811No1: (No1) | 5beta-cholestane-3alpha,7alpha,12alpha,25-tetrol [endoplasmic reticulum] + H+ [endoplasmic reticulum] + NADPH [endoplasmic reticulum] + O2 [endoplasmic reticulum] + 0.0038052 prot_Q02318 [extracellular] → 5beta-cholestane-3alpha,7alpha,12alpha,24s,25-pentol [endoplasmic reticulum] + H2O [endoplasmic reticulum] + NADP+ [endoplasmic reticulum] | several | - | CYP27A1 | -
arm_HMR_1813_REV: (reversible) (arm) | 5beta-cholestane-3alpha,7alpha,12alpha,24s,25-pentol + NADP+ → pmet_HMR_1813_REV | endoplasmic reticulum | - | HSD3B7 or DHRS2 or RDH10 or CBR4 or CTBP1 or RDH13 or BDH2 or HSD11B1L or HSD11B2 or WWOX or AKR1C1 or ADH5 or AKR1B10 or HSD17B11 or AKR1C4 or HSD17B8 or AKR1B15 or RDH14 | -
HMR_1813_REVNo1: (reversible) (No1) | 0.0015753 prot_Q9H2F3 [extracellular] + pmet_HMR_1813_REV [endoplasmic reticulum] → 3alpha,7alpha,12alpha,25-tetrahydroxy-5beta-cholestane-24-one [endoplasmic reticulum] + H+ [endoplasmic reticulum] + NADPH [endoplasmic reticulum] | several | - | HSD3B7 | -
arm_HMR_1813: (arm) | 3alpha,7alpha,12alpha,25-tetrahydroxy-5beta-cholestane-24-one + H+ + NADPH → pmet_HMR_1813 | endoplasmic reticulum | - | HSD3B7 or DHRS2 or RDH10 or CBR4 or CTBP1 or RDH13 or BDH2 or HSD11B1L or HSD11B2 or WWOX or AKR1C1 or ADH5 or AKR1B10 or HSD17B11 or AKR1C4 or HSD17B8 or AKR1B15 or RDH14 | -
HMR_1813No1: (No1) | 0.0015753 prot_Q9H2F3 [extracellular] + pmet_HMR_1813 [endoplasmic reticulum] → 5beta-cholestane-3alpha,7alpha,12alpha,24s,25-pentol [endoplasmic reticulum] + NADP+ [endoplasmic reticulum] | several | - | HSD3B7 | -
HMR_1813No2: (No2) | 1.5518e-06 prot_Q13268 [extracellular] + pmet_HMR_1813 [endoplasmic reticulum] → 5beta-cholestane-3alpha,7alpha,12alpha,24s,25-pentol [endoplasmic reticulum] + NADP+ [endoplasmic reticulum] | several | - | DHRS2 | -
HMR_1813No3: (No3) | 0.50505 prot_Q8IZV5 [extracellular] + pmet_HMR_1813 [endoplasmic reticulum] → 5beta-cholestane-3alpha,7alpha,12alpha,24s,25-pentol [endoplasmic reticulum] + NADP+ [endoplasmic reticulum] | several | - | RDH10 | -
HMR_1813No4: (No4) | 1.5518e-06 prot_Q8N4T8 [extracellular] + pmet_HMR_1813 [endoplasmic reticulum] → 5beta-cholestane-3alpha,7alpha,12alpha,24s,25-pentol [endoplasmic reticulum] + NADP+ [endoplasmic reticulum] | several | - | CBR4 | -
HMR_1813No5: (No5) | 1.5518e-06 prot_Q13363 [extracellular] + pmet_HMR_1813 [endoplasmic reticulum] → 5beta-cholestane-3alpha,7alpha,12alpha,24s,25-pentol [endoplasmic reticulum] + NADP+ [endoplasmic reticulum] | several | - | CTBP1 | -
HMR_1813No6: (No6) | 1.5518e-06 prot_Q8NBN7 [extracellular] + pmet_HMR_1813 [endoplasmic reticulum] → 5beta-cholestane-3alpha,7alpha,12alpha,24s,25-pentol [endoplasmic reticulum] + NADP+ [endoplasmic reticulum] | several | - | RDH13 | -
HMR_1813No7: (No7) | 0.00054825 prot_Q9BUT1 [extracellular] + pmet_HMR_1813 [endoplasmic reticulum] → 5beta-cholestane-3alpha,7alpha,12alpha,24s,25-pentol [endoplasmic reticulum] + NADP+ [endoplasmic reticulum] | several | - | BDH2 | -
HMR_1813No8: (No8) | 1.5518e-06 prot_Q7Z5J1 [extracellular] + pmet_HMR_1813 [endoplasmic reticulum] → 5beta-cholestane-3alpha,7alpha,12alpha,24s,25-pentol [endoplasmic reticulum] + NADP+ [endoplasmic reticulum] | several | - | HSD11B1L | -
HMR_1813No9: (No9) | 1.5518e-06 prot_P80365 [extracellular] + pmet_HMR_1813 [endoplasmic reticulum] → 5beta-cholestane-3alpha,7alpha,12alpha,24s,25-pentol [endoplasmic reticulum] + NADP+ [endoplasmic reticulum] | several | - | HSD11B2 | -
HMR_1813No10: (No10) | 1.5518e-06 prot_Q9NZC7 [extracellular] + pmet_HMR_1813 [endoplasmic reticulum] → 5beta-cholestane-3alpha,7alpha,12alpha,24s,25-pentol [endoplasmic reticulum] + NADP+ [endoplasmic reticulum] | several | - | WWOX | -
HMR_1813No11: (No11) | 0.00019425 prot_Q04828 [extracellular] + pmet_HMR_1813 [endoplasmic reticulum] → 5beta-cholestane-3alpha,7alpha,12alpha,24s,25-pentol [endoplasmic reticulum] + NADP+ [endoplasmic reticulum] | several | - | AKR1C1 | -
HMR_1813No12: (No12) | 5.7774e-08 prot_P11766 [extracellular] + pmet_HMR_1813 [endoplasmic reticulum] → 5beta-cholestane-3alpha,7alpha,12alpha,24s,25-pentol [endoplasmic reticulum] + NADP+ [endoplasmic reticulum] | several | - | ADH5 | -
HMR_1813No13: (No13) | 1.5518e-06 prot_O60218 [extracellular] + pmet_HMR_1813 [endoplasmic reticulum] → 5beta-cholestane-3alpha,7alpha,12alpha,24s,25-pentol [endoplasmic reticulum] + NADP+ [endoplasmic reticulum] | several | - | AKR1B10 | -
HMR_1813No14: (No14) | 4.7893e-05 prot_Q8NBQ5 [extracellular] + pmet_HMR_1813 [endoplasmic reticulum] → 5beta-cholestane-3alpha,7alpha,12alpha,24s,25-pentol [endoplasmic reticulum] + NADP+ [endoplasmic reticulum] | several | - | HSD17B11 | -
HMR_1813No15: (No15) | 0.0036075 prot_P17516 [extracellular] + pmet_HMR_1813 [endoplasmic reticulum] → 5beta-cholestane-3alpha,7alpha,12alpha,24s,25-pentol [endoplasmic reticulum] + NADP+ [endoplasmic reticulum] | several | - | AKR1C4 | -
HMR_1813No16: (No16) | 4.7893e-05 prot_Q92506 [extracellular] + pmet_HMR_1813 [endoplasmic reticulum] → 5beta-cholestane-3alpha,7alpha,12alpha,24s,25-pentol [endoplasmic reticulum] + NADP+ [endoplasmic reticulum] | several | - | HSD17B8 | -
HMR_1813No17: (No17) | 4.7893e-05 prot_C9JRZ8 [extracellular] + pmet_HMR_1813 [endoplasmic reticulum] → 5beta-cholestane-3alpha,7alpha,12alpha,24s,25-pentol [endoplasmic reticulum] + NADP+ [endoplasmic reticulum] | several | - | AKR1B15 | -
HMR_1813No18: (No18) | 1.5518e-06 prot_Q9HBH5 [extracellular] + pmet_HMR_1813 [endoplasmic reticulum] → 5beta-cholestane-3alpha,7alpha,12alpha,24s,25-pentol [endoplasmic reticulum] + NADP+ [endoplasmic reticulum] | several | - | RDH14 | -
HMR_1813_REVNo2: (reversible) (No2) | 1.1067e-06 prot_Q13268 [extracellular] + pmet_HMR_1813_REV [endoplasmic reticulum] → 3alpha,7alpha,12alpha,25-tetrahydroxy-5beta-cholestane-24-one [endoplasmic reticulum] + H+ [endoplasmic reticulum] + NADPH [endoplasmic reticulum] | several | - | DHRS2 | -
HMR_1813_REVNo3: (reversible) (No3) | 0.15432 prot_Q8IZV5 [extracellular] + pmet_HMR_1813_REV [endoplasmic reticulum] → 3alpha,7alpha,12alpha,25-tetrahydroxy-5beta-cholestane-24-one [endoplasmic reticulum] + H+ [endoplasmic reticulum] + NADPH [endoplasmic reticulum] | several | - | RDH10 | -
HMR_1813_REVNo4: (reversible) (No4) | 1.1067e-06 prot_Q8N4T8 [extracellular] + pmet_HMR_1813_REV [endoplasmic reticulum] → 3alpha,7alpha,12alpha,25-tetrahydroxy-5beta-cholestane-24-one [endoplasmic reticulum] + H+ [endoplasmic reticulum] + NADPH [endoplasmic reticulum] | several | - | CBR4 | -
HMR_1813_REVNo5: (reversible) (No5) | 1.1067e-06 prot_Q13363 [extracellular] + pmet_HMR_1813_REV [endoplasmic reticulum] → 3alpha,7alpha,12alpha,25-tetrahydroxy-5beta-cholestane-24-one [endoplasmic reticulum] + H+ [endoplasmic reticulum] + NADPH [endoplasmic reticulum] | several | - | CTBP1 | -
HMR_1813_REVNo6: (reversible) (No6) | 1.1067e-06 prot_Q8NBN7 [extracellular] + pmet_HMR_1813_REV [endoplasmic reticulum] → 3alpha,7alpha,12alpha,25-tetrahydroxy-5beta-cholestane-24-one [endoplasmic reticulum] + H+ [endoplasmic reticulum] + NADPH [endoplasmic reticulum] | several | - | RDH13 | -
HMR_1813_REVNo7: (reversible) (No7) | 0.00054825 prot_Q9BUT1 [extracellular] + pmet_HMR_1813_REV [endoplasmic reticulum] → 3alpha,7alpha,12alpha,25-tetrahydroxy-5beta-cholestane-24-one [endoplasmic reticulum] + H+ [endoplasmic reticulum] + NADPH [endoplasmic reticulum] | several | - | BDH2 | -
HMR_1813_REVNo8: (reversible) (No8) | 1.1067e-06 prot_Q7Z5J1 [extracellular] + pmet_HMR_1813_REV [endoplasmic reticulum] → 3alpha,7alpha,12alpha,25-tetrahydroxy-5beta-cholestane-24-one [endoplasmic reticulum] + H+ [endoplasmic reticulum] + NADPH [endoplasmic reticulum] | several | - | HSD11B1L | -
HMR_1813_REVNo9: (reversible) (No9) | 1.1067e-06 prot_P80365 [extracellular] + pmet_HMR_1813_REV [endoplasmic reticulum] → 3alpha,7alpha,12alpha,25-tetrahydroxy-5beta-cholestane-24-one [endoplasmic reticulum] + H+ [endoplasmic reticulum] + NADPH [endoplasmic reticulum] | several | - | HSD11B2 | -
HMR_1813_REVNo10: (reversible) (No10) | 1.1067e-06 prot_Q9NZC7 [extracellular] + pmet_HMR_1813_REV [endoplasmic reticulum] → 3alpha,7alpha,12alpha,25-tetrahydroxy-5beta-cholestane-24-one [endoplasmic reticulum] + H+ [endoplasmic reticulum] + NADPH [endoplasmic reticulum] | several | - | WWOX | -
HMR_1813_REVNo11: (reversible) (No11) | 0.00018275 prot_Q04828 [extracellular] + pmet_HMR_1813_REV [endoplasmic reticulum] → 3alpha,7alpha,12alpha,25-tetrahydroxy-5beta-cholestane-24-one [endoplasmic reticulum] + H+ [endoplasmic reticulum] + NADPH [endoplasmic reticulum] | several | - | AKR1C1 | -
HMR_1813_REVNo12: (reversible) (No12) | 9.812e-07 prot_P11766 [extracellular] + pmet_HMR_1813_REV [endoplasmic reticulum] → 3alpha,7alpha,12alpha,25-tetrahydroxy-5beta-cholestane-24-one [endoplasmic reticulum] + H+ [endoplasmic reticulum] + NADPH [endoplasmic reticulum] | several | - | ADH5 | -
HMR_1813_REVNo13: (reversible) (No13) | 1.1067e-06 prot_O60218 [extracellular] + pmet_HMR_1813_REV [endoplasmic reticulum] → 3alpha,7alpha,12alpha,25-tetrahydroxy-5beta-cholestane-24-one [endoplasmic reticulum] + H+ [endoplasmic reticulum] + NADPH [endoplasmic reticulum] | several | - | AKR1B10 | -
HMR_1813_REVNo14: (reversible) (No14) | 4.7893e-05 prot_Q8NBQ5 [extracellular] + pmet_HMR_1813_REV [endoplasmic reticulum] → 3alpha,7alpha,12alpha,25-tetrahydroxy-5beta-cholestane-24-one [endoplasmic reticulum] + H+ [endoplasmic reticulum] + NADPH [endoplasmic reticulum] | several | - | HSD17B11 | -
HMR_1813_REVNo15: (reversible) (No15) | 1.1067e-06 prot_P17516 [extracellular] + pmet_HMR_1813_REV [endoplasmic reticulum] → 3alpha,7alpha,12alpha,25-tetrahydroxy-5beta-cholestane-24-one [endoplasmic reticulum] + H+ [endoplasmic reticulum] + NADPH [endoplasmic reticulum] | several | - | AKR1C4 | -
HMR_1813_REVNo16: (reversible) (No16) | 4.7893e-05 prot_Q92506 [extracellular] + pmet_HMR_1813_REV [endoplasmic reticulum] → 3alpha,7alpha,12alpha,25-tetrahydroxy-5beta-cholestane-24-one [endoplasmic reticulum] + H+ [endoplasmic reticulum] + NADPH [endoplasmic reticulum] | several | - | HSD17B8 | -
HMR_1813_REVNo17: (reversible) (No17) | 4.7893e-05 prot_C9JRZ8 [extracellular] + pmet_HMR_1813_REV [endoplasmic reticulum] → 3alpha,7alpha,12alpha,25-tetrahydroxy-5beta-cholestane-24-one [endoplasmic reticulum] + H+ [endoplasmic reticulum] + NADPH [endoplasmic reticulum] | several | - | AKR1B15 | -
HMR_1813_REVNo18: (reversible) (No18) | 1.1067e-06 prot_Q9HBH5 [extracellular] + pmet_HMR_1813_REV [endoplasmic reticulum] → 3alpha,7alpha,12alpha,25-tetrahydroxy-5beta-cholestane-24-one [endoplasmic reticulum] + H+ [endoplasmic reticulum] + NADPH [endoplasmic reticulum] | several | - | RDH14 | -
HMR_1846No1: (No1) | glycolithocholate [cytosol] + PAPS [cytosol] + 0.010381 prot_Q06520 [extracellular] → H+ [cytosol] + PAP [cytosol] + sulfoglycolithocholate [cytosol] | several | - | SULT2A1 | -
HMR_3908No1: (No1) | cysteine [cytosol] + O2 [cytosol] + 0.0001634 prot_Q16878 [extracellular] → 3-sulfinoalanine [cytosol] | several | - | CDO1 | -
HMR_3910No1: (No1) | 3-sulfinoalanine [cytosol] + 4.7402e-05 prot_Q9Y600 [extracellular] → CO2 [cytosol] + hypotaurine [cytosol] | several | - | CSAD | -
HMR_4679_REVNo1: (reversible) (No1) | hypotaurine [cytosol] + 5.144e-05 prot_Q96SZ5 [extracellular] → cysteamine [cytosol] + O2 [cytosol] | several | - | ADO | -
HMR_4679No1: (No1) | cysteamine [cytosol] + O2 [cytosol] + 5.144e-05 prot_Q96SZ5 [extracellular] → hypotaurine [cytosol] | several | - | ADO | -
HMR_8065No1: (No1) | L-cysteate [cytosol] + 4.7402e-05 prot_Q9Y600 [extracellular] → CO2 [cytosol] + taurine [cytosol] | several | - | CSAD | -
arm_HMR_1718: (arm) | chenodeoxycholoyl-CoA + H2O → pmet_HMR_1718 | cytosol | - | ACOT7 or ACOT2 or ACOT1 | -
HMR_1718No1: (No1) | 8.4175e-07 prot_O00154 [extracellular] + pmet_HMR_1718 [cytosol] → chenodiol [cytosol] + CoA [cytosol] | several | - | ACOT7 | -
HMR_1729No1: (No1) | chenodiol [cytosol] + H+ [cytosol] + PAPS [cytosol] + 0.010381 prot_Q06520 [extracellular] → PAP [cytosol] + sulfochenodeoxycholate [cytosol] | several | - | SULT2A1 | -
HMR_1730No1: (No1) | H2O [cytosol] + sulfochenodeoxycholate [cytosol] + 4.2867e-05 prot_P08842 [extracellular] → chenodiol [cytosol] + H+ [cytosol] + sulfate [cytosol] | several | - | STS | -
arm_HMR_1726_REV: (reversible) (arm) | ATP + chenodiol + CoA → pmet_HMR_1726_REV | cytosol | - | SLC27A5 or SLC27A2 | -
HMR_1726_REVNo1: (reversible) (No1) | 0.00017815 prot_Q9Y2P5 [extracellular] + pmet_HMR_1726_REV [cytosol] → AMP [cytosol] + chenodeoxycholoyl-CoA [cytosol] + PPi [cytosol] | several | - | SLC27A5 | -
arm_HMR_1726: (arm) | AMP + chenodeoxycholoyl-CoA + PPi → pmet_HMR_1726 | cytosol | - | SLC27A5 or SLC27A2 | -
HMR_1726No1: (No1) | 0.00017815 prot_Q9Y2P5 [extracellular] + pmet_HMR_1726 [cytosol] → ATP [cytosol] + chenodiol [cytosol] + CoA [cytosol] | several | - | SLC27A5 | -
HMR_1726No2: (No2) | 0.00023148 prot_O14975 [extracellular] + pmet_HMR_1726 [cytosol] → ATP [cytosol] + chenodiol [cytosol] + CoA [cytosol] | several | - | SLC27A2 | -
HMR_1726_REVNo2: (reversible) (No2) | 0.0095785 prot_O14975 [extracellular] + pmet_HMR_1726_REV [cytosol] → AMP [cytosol] + chenodeoxycholoyl-CoA [cytosol] + PPi [cytosol] | several | - | SLC27A2 | -
HMR_1718No2: (No2) | 8.4175e-07 prot_P49753 [extracellular] + pmet_HMR_1718 [cytosol] → chenodiol [cytosol] + CoA [cytosol] | several | - | ACOT2 | -
HMR_1718No3: (No3) | 8.4175e-07 prot_Q86TX2 [extracellular] + pmet_HMR_1718 [cytosol] → chenodiol [cytosol] + CoA [cytosol] | several | - | ACOT1 | -
arm_HMR_1727: (arm) | AMP + chenodeoxycholoyl-CoA + PPi → pmet_HMR_1727 | endoplasmic reticulum | - | SLC27A5 or SLC27A2 | -
HMR_1727No1: (No1) | 0.00017815 prot_Q9Y2P5 [extracellular] + pmet_HMR_1727 [endoplasmic reticulum] → ATP [endoplasmic reticulum] + chenodiol [endoplasmic reticulum] + CoA [endoplasmic reticulum] | several | - | SLC27A5 | -
arm_HMR_1727_REV: (reversible) (arm) | ATP + chenodiol + CoA → pmet_HMR_1727_REV | endoplasmic reticulum | - | SLC27A5 or SLC27A2 | -
HMR_1727_REVNo1: (reversible) (No1) | 0.00017815 prot_Q9Y2P5 [extracellular] + pmet_HMR_1727_REV [endoplasmic reticulum] → AMP [endoplasmic reticulum] + chenodeoxycholoyl-CoA [endoplasmic reticulum] + PPi [endoplasmic reticulum] | several | - | SLC27A5 | -
HMR_1727_REVNo2: (reversible) (No2) | 0.0095785 prot_O14975 [extracellular] + pmet_HMR_1727_REV [endoplasmic reticulum] → AMP [endoplasmic reticulum] + chenodeoxycholoyl-CoA [endoplasmic reticulum] + PPi [endoplasmic reticulum] | several | - | SLC27A2 | -
HMR_1727No2: (No2) | 0.00023148 prot_O14975 [extracellular] + pmet_HMR_1727 [endoplasmic reticulum] → ATP [endoplasmic reticulum] + chenodiol [endoplasmic reticulum] + CoA [endoplasmic reticulum] | several | - | SLC27A2 | -
HMR_1805No1: (No1) | 5beta-cholestane-3alpha,7alpha,12alpha,27-tetraol [mitochondria] + H+ [mitochondria] + NADPH [mitochondria] + O2 [mitochondria] + 0.0038052 prot_Q02318 [extracellular] → 5beta-cholestane-3alpha,7alpha,12alpha,27,27-pentaol [mitochondria] + H2O [mitochondria] + NADP+ [mitochondria] | several | - | CYP27A1 | -
HMR_1807_REVNo1: (reversible) (No1) | 5beta-cholestane-3alpha,7alpha,12alpha,27,27-pentaol [mitochondria] + 0.0038052 prot_Q02318 [extracellular] → 3alpha,7alpha,12alpha-trihydroxy-5beta-cholestan-27-al [mitochondria] + H2O [mitochondria] | several | - | CYP27A1 | -
HMR_1806No1: (No1) | 3alpha,7alpha,12alpha-trihydroxy-5beta-cholestan-27-al [mitochondria] + H+ [mitochondria] + NADH [mitochondria] + 0.0038052 prot_Q02318 [extracellular] → 5beta-cholestane-3alpha,7alpha,12alpha,27-tetraol [mitochondria] + NAD+ [mitochondria] | several | - | CYP27A1 | -
HMR_1806_REVNo1: (reversible) (No1) | 5beta-cholestane-3alpha,7alpha,12alpha,27-tetraol [mitochondria] + NAD+ [mitochondria] + 0.0038052 prot_Q02318 [extracellular] → 3alpha,7alpha,12alpha-trihydroxy-5beta-cholestan-27-al [mitochondria] + H+ [mitochondria] + NADH [mitochondria] | several | - | CYP27A1 | -
HMR_1807No1: (No1) | 3alpha,7alpha,12alpha-trihydroxy-5beta-cholestan-27-al [mitochondria] + H2O [mitochondria] + 0.0038052 prot_Q02318 [extracellular] → 5beta-cholestane-3alpha,7alpha,12alpha,27,27-pentaol [mitochondria] | several | - | CYP27A1 | -
arm_HMR_1832: (arm) | 3alpha,12alpha-dihydroxy-5beta-cholanate + ATP + CoA → pmet_HMR_1832 | cytosol | - | SLC27A5 or SLC27A2 | -
HMR_1832No1: (No1) | 0.00017815 prot_Q9Y2P5 [extracellular] + pmet_HMR_1832 [cytosol] → AMP [cytosol] + deoxycholoyl-CoA [cytosol] + PPi [cytosol] | several | - | SLC27A5 | -
arm_HMR_1832_REV: (reversible) (arm) | AMP + deoxycholoyl-CoA + PPi → pmet_HMR_1832_REV | cytosol | - | SLC27A5 or SLC27A2 | -
HMR_1832_REVNo1: (reversible) (No1) | 0.00017815 prot_Q9Y2P5 [extracellular] + pmet_HMR_1832_REV [cytosol] → 3alpha,12alpha-dihydroxy-5beta-cholanate [cytosol] + ATP [cytosol] + CoA [cytosol] | several | - | SLC27A5 | -
HMR_1832_REVNo2: (reversible) (No2) | 0.00023148 prot_O14975 [extracellular] + pmet_HMR_1832_REV [cytosol] → 3alpha,12alpha-dihydroxy-5beta-cholanate [cytosol] + ATP [cytosol] + CoA [cytosol] | several | - | SLC27A2 | -
HMR_1832No2: (No2) | 0.0095785 prot_O14975 [extracellular] + pmet_HMR_1832 [cytosol] → AMP [cytosol] + deoxycholoyl-CoA [cytosol] + PPi [cytosol] | several | - | SLC27A2 | -
arm_HMR_1833: (arm) | 3alpha,12alpha-dihydroxy-5beta-cholanate + ATP + CoA → pmet_HMR_1833 | endoplasmic reticulum | - | SLC27A5 or SLC27A2 | -
HMR_1833No1: (No1) | 0.00017815 prot_Q9Y2P5 [extracellular] + pmet_HMR_1833 [endoplasmic reticulum] → AMP [endoplasmic reticulum] + deoxycholoyl-CoA [endoplasmic reticulum] + PPi [endoplasmic reticulum] | several | - | SLC27A5 | -
arm_HMR_1833_REV: (reversible) (arm) | AMP + deoxycholoyl-CoA + PPi → pmet_HMR_1833_REV | endoplasmic reticulum | - | SLC27A5 or SLC27A2 | -
HMR_1833_REVNo1: (reversible) (No1) | 0.00017815 prot_Q9Y2P5 [extracellular] + pmet_HMR_1833_REV [endoplasmic reticulum] → 3alpha,12alpha-dihydroxy-5beta-cholanate [endoplasmic reticulum] + ATP [endoplasmic reticulum] + CoA [endoplasmic reticulum] | several | - | SLC27A5 | -
HMR_1833_REVNo2: (reversible) (No2) | 0.00023148 prot_O14975 [extracellular] + pmet_HMR_1833_REV [endoplasmic reticulum] → 3alpha,12alpha-dihydroxy-5beta-cholanate [endoplasmic reticulum] + ATP [endoplasmic reticulum] + CoA [endoplasmic reticulum] | several | - | SLC27A2 | -
HMR_1833No2: (No2) | 0.0095785 prot_O14975 [extracellular] + pmet_HMR_1833 [endoplasmic reticulum] → AMP [endoplasmic reticulum] + deoxycholoyl-CoA [endoplasmic reticulum] + PPi [endoplasmic reticulum] | several | - | SLC27A2 | -